One subsystem of AGORA2 Bifidobacterium longum ERR2221141, a genome-scale metabolic model of Bifidobacterium longum ERR2221141, version 2.01: 3 reactions and 1 gene.

reaction | equation | compartment | EC | gene rule | PMID
Dimethylallyltranstransferase | Dimethylallyl diphosphate + Isopentenyl diphosphate => Geranyl diphosphate + Diphosphate | cytosol | 2.5.1.1 | unknown genes and ERR2221141.contigs.RAST.CDS.390 | -
Geranyltranstransferase | Geranyl diphosphate + Isopentenyl diphosphate => Farnesyl diphosphate + Diphosphate | cytosol | 2.5.1.10 | unknown genes and ERR2221141.contigs.RAST.CDS.390 and unknown gene | -
Farnesyltranstransferase | Farnesyl diphosphate + Isopentenyl diphosphate => 2-trans,6-trans,10-trans-geranylgeranyl diphosphate(3-) + Diphosphate | cytosol | 2.5.1.29 | ERR2221141.contigs.RAST.CDS.390 | -

Subsystem: Cholesterol metabolism